Organism: Arthrobacter woluwensis. Proteins placed by automatic annotation (unreviewed entries).

Sub-pathway: succinyl-CoA from 2-oxoglutarate (dehydrogenase route)
Step 1 of 1: dihydrolipoyllysine-residue succinyltransferase (EC 2.3.1.61); oxoglutarate dehydrogenase (succinyl-transferring) (EC 1.2.4.2). Genes: SAMN04489745_1529 (A0A1H4N1X0)
  N(6)-[(R)-dihydrolipoyl]-L-lysyl-[protein] + succinyl-CoA = N(6)-[(R)-S(8)-succinyldihydrolipoyl]-L-lysyl-[protein] + CoA [RHEA:15213]
  N(6)-[(R)-lipoyl]-L-lysyl-[protein] + 2-oxoglutarate + H(+) = N(6)-[(R)-S(8)-succinyldihydrolipoyl]-L-lysyl-[protein] + CO2 [RHEA:12188]

Sub-pathway: succinate from succinyl-CoA (ligase route)
Step 1 of 1: succinate--CoA ligase (ADP-forming) (EC 6.2.1.5); succinate--CoA ligase (GDP-forming) (EC 6.2.1.4). Genes: sucD (SAMN04489745_3020, A0A1H4T087), sucC (SAMN04489745_3021, A0A1H4T0H9)
  succinate + ATP + CoA = succinyl-CoA + ADP + phosphate [RHEA:17661]
  GTP + succinate + CoA = succinyl-CoA + GDP + phosphate [RHEA:22120]

Sub-pathway: fumarate from succinate (eukaryal route)
Step 1 of 1: succinate dehydrogenase (EC 1.3.5.1). Genes: SAMN04489745_2952 (A0A1H4SSK3)
  a quinone + succinate = fumarate + a quinol [RHEA:40523]

Sub-pathway: (S)-malate from fumarate
Step 1 of 1: fumarate hydratase (EC 4.2.1.2). Genes: fumC (SAMN04489745_2892, A0A1H4SLG4)
  (S)-malate = fumarate + H2O [RHEA:12460]

Sub-pathway: oxaloacetate from (S)-malate (quinone route)
Step 1 of 1: malate dehydrogenase (quinone) (EC 1.1.5.4). Genes: mqo (SAMN04489745_1627, A0A1H4NEN9)
  (S)-malate + a quinone = a quinol + oxaloacetate [RHEA:46012]

Sub-pathway: isocitrate from oxaloacetate
Step 1 of 2: citrate synthase (unknown stereospecificity) (EC 2.3.3.16); citrate (Si)-synthase (EC 2.3.3.1). Genes: SAMN04489745_1366 (A0A1H4MK09), SAMN04489745_2514 (A0A1H4RBU1)
  oxaloacetate + acetyl-CoA + H2O = citrate + CoA + H(+) [RHEA:16845]
Step 2 of 2: aconitate hydratase (EC 4.2.1.3). Genes: SAMN04489745_2024 (A0A1H4PMB0)
  citrate = D-threo-isocitrate [RHEA:10336]

Pathway: tricarboxylic acid cycle (carbohydrate metabolism) in Arthrobacter woluwensis.
